Lactococcus formosensis I4/6O
=============================

Carbohydrate-active enzymes of this genome, by CAZy family (locus or protein name [GenBank protein]).
Taxonomy ID: 1281486
Lineage: cellular organisms; Bacteria; Bacillati; Bacillota; Bacilli; Lactobacillales; Streptococcaceae; Lactococcus
Glycoside Hydrolases (GH) in 37 proteins; GlycosylTransferases (GT) in 34 proteins; Polysaccharide Lyases (PL) in 1 proteins; Carbohydrate Esterases (CE) in 3 proteins; Auxiliary Activitys (AA) in 1 proteins; Carbohydrate-Binding Modules (CBM) in 6 proteins

GH1
  LMK00_10050 [USJ20142.1]
  LMK00_04875 [USJ21339.1]
  LMK00_05585 [USJ21469.1]
  LMK00_09660 [USJ20067.1]
  LMK00_01455 [USJ20686.1]
  LMK00_09665 [USJ20068.1]
  LMK00_06120 [USJ19407.1]
  LMK00_01450 [USJ20685.1]
  LMK00_03850 [USJ21145.1]
GH3
  LMK00_05570 [USJ21466.1]
GH13
  LMK00_07120 (TreC) [USJ19602.1]
  LMK00_02495 [USJ20887.1]
  LMK00_07535 [USJ19682.1]
GH18
  LMK00_06125 [USJ19408.1]
GH18+CBM5
  LMK00_05715 [USJ19331.1]
GH20
  LMK00_08840 [USJ19930.1]
GH23
  LMK00_08990 [USJ19960.1]
GH25
  LMK00_00635 [USJ20530.1]
  LMK00_03515 [USJ21082.1]
GH35
  LMK00_08210 [USJ19808.1]
GH38
  LMK00_04865 [USJ21337.1]
  LMK00_06135 [USJ19410.1]
  LMK00_03455 [USJ21070.1]
GH65
  LMK00_02500 [USJ20888.1]
GH73
  LMK00_09650 [USJ20065.1]
  LMK00_03525 [USJ21084.1]
GH73+CBM50+CBM50
  LMK00_01620 [USJ20717.1]
GH88
  LMK00_08215 [USJ19809.1]
GH105
  LMK00_08130 [USJ19793.1]
GH123
  LMK00_05595 [USJ21471.1]
GH125
  LMK00_06130 [USJ19409.1]
GH154
  LMK00_08175 [USJ19801.1]
GH170
  LMK00_02780 [USJ20941.1]
GHnc
  LMK00_05205 [USJ21402.1]
GT1
  LMK00_11115 [USJ20330.1]
GT2
  LMK00_00545 [USJ20512.1]
  LMK00_11755 [USJ21550.1]
  LMK00_09435 (fragment) [USJ20023.1]
  LMK00_00585 [USJ20520.1]
  LMK00_00615 [USJ20526.1]
  LMK00_11270 [USJ20361.1]
  LMK00_04605 [USJ21287.1]
  LMK00_09120 [USJ19982.1]
  LMK00_09425 [USJ20022.1]
  LMK00_06315 [USJ19446.1]
  LMK00_02600 [USJ20908.1]
GT2+GT4
  LMK00_00570 [USJ20517.1]
GT4
  LMK00_04420 (GtfA) [USJ21252.1]
  LMK00_10720 [USJ20258.1]
  LMK00_10725 [USJ20259.1]
  LMK00_11745 [USJ21588.1]
  LMK00_11765 [USJ21552.1]
  LMK00_00540 [USJ20511.1]
  LMK00_00605 [USJ20524.1]
  LMK00_00575 [USJ20518.1]
GT5
  LMK00_08420 (GlgA) [USJ19848.1]
GT8
  LMK00_04425 (GtfB) [USJ21253.1]
GT28
  LMK00_02185 (MurG) [USJ20825.1]
GT35
  LMK00_08415 [USJ19847.1]
GT51
  LMK00_01630 [USJ20719.1]
  LMK00_01480 [USJ20690.1]
  LMK00_01280 [USJ20651.1]
  LMK00_00685 [USJ20539.1]
GT113
  LMK00_04415 [USJ21251.1]
GT119
  LMK00_03125 [USJ21006.1]
  LMK00_01770 [USJ20744.1]
GTnc
  LMK00_00580 [USJ20519.1]
PL8
  LMK00_08220 [USJ19810.1]
CE4
  LMK00_08860 [USJ19934.1]
CE9
  LMK00_08500 (NagA) [USJ19864.1]
  LMK00_03295 (NagA) [USJ21039.1]
AA10
  LMK00_05710 [USJ19330.1]
CBM34+GH13
  LMK00_02490 [USJ20886.1]
  LMK00_08410 [USJ19846.1]
CBM48+GH13
  LMK00_10745 [USJ20263.1]
CBM50
  LMK00_07460 [USJ19668.1]